One subsystem of 2792979.9 (emmamglass/bacterialvaginosis_interactions), a genome-scale metabolic model of Gardnerella swidsinskii: 4 reactions and 3 genes.
The model file names no subsystems; reactions are grouped by the subsystem or pathway that their identifiers have in BiGG, VMH, KEGG or MetaCyc, so a group may be only a fragment of its pathway.
Gene identifiers with a prefix, such as gvh:HMPREF9231_0304, appear to be sequence matches in KEGG and can belong to other species.

1. Propionyl-Coa Carboxylase, EC 6.4.1.3
   Propionyl-CoA + ATP + H2CO3 => D-methylmalonyl-CoA + ADP + Phosphate + H+  (cytosol)
   Genes: gvh:HMPREF9231_0304 or gva:HMPREF0424_1199

2. Valine Transaminase, EC 2.6.1.42, 2.6.1.6
   2-Oxoglutarate + L-Valine <=> L-Glutamate + 3-Methyl-2-oxobutanoate  (cytosol)
   Genes: gva:HMPREF0424_0858

3. Isoleucine Transaminase, EC 2.6.1.42
   L-Isoleucine + 2-Oxoglutarate <=> 3MOP + L-Glutamate  (cytosol)
   Genes: gva:HMPREF0424_0858

4. BRANCHED-CHAINAMINOTRANSFERLEU-RXN, EC 2.6.1.42, 2.6.1.6, 2.6.1.67
   L-Leucine + 2-Oxoglutarate <=> 4MOP + L-Glutamate  (cytosol)
   Genes: gva:HMPREF0424_0858

Subsystem: Valine, leucine and isoleucine degradation